Organism: Corchorus capsularis. Proteins placed by automatic annotation (unreviewed entries).

Sub-pathway: prephenate from chorismate
Step 1 of 1: chorismate mutase (EC 5.4.99.5). Genes: CCACVL1_23410 (A0A1R3GU58), CCACVL1_02156 (A0A1R3KBW2)
  chorismate = prephenate [RHEA:13897]

Pathway: prephenate biosynthesis (metabolic intermediate biosynthesis) in Corchorus capsularis.
